Pathway: Arginine and proline metabolism - Sulfurospirillum deleyianum
KEGG pathway sdl00330
Organism: Sulfurospirillum deleyianum (Prokaryotes > Bacteria > Campylobacterota > Sulfurospirillum)
Projected from a reference pathway through KEGG orthologs, so not all of it need apply to this organism.
Class: Metabolism > Amino acid metabolism

Proline biosynthesis, glutamate => proline (module M00015, complete in this genome):
1) L-Glutamate => L-Glutamyl 5-phosphate. ATP + L-Glutamate <=> ADP + L-Glutamyl 5-phosphate (R00239, EC 2.7.2.11). Catalysed by glutamate 5-kinase: Sdel_0505.
2) L-Glutamyl 5-phosphate => L-Glutamate 5-semialdehyde. L-Glutamate 5-semialdehyde + Orthophosphate + NADP+ <=> L-Glutamyl 5-phosphate + NADPH + H+ (R03313, EC 1.2.1.41). Catalysed by glutamate-5-semialdehyde dehydrogenase: Sdel_1312.
3) L-Glutamate 5-semialdehyde <=> (S)-1-Pyrroline-5-carboxylate. L-Glutamate 5-semialdehyde <=> (S)-1-Pyrroline-5-carboxylate + H2O (R03314). Non-enzymatic.
4) (S)-1-Pyrroline-5-carboxylate <=> L-Proline. L-Proline + NADP+ <=> (S)-1-Pyrroline-5-carboxylate + NADPH + H+ (R01251, EC 1.5.1.2). Catalysed by pyrroline-5-carboxylate reductase: Sdel_1723.

Further reactions:
- L-Arginine => Agmatine. L-Arginine <=> Agmatine + CO2 (R00566, EC 4.1.1.19). Catalysed by arginine decarboxylase: Sdel_1289.
- (S)-1-Pyrroline-5-carboxylate <=> L-Proline. L-Proline + NAD+ <=> (S)-1-Pyrroline-5-carboxylate + NADH + H+ (R01248, EC 1.5.1.2). Catalysed by pyrroline-5-carboxylate reductase: Sdel_1723.
- Agmatine => N-Carbamoylputrescine. Agmatine + H2O <=> N-Carbamoylputrescine + Ammonia (R01416, EC 3.5.3.12). Catalysed by agmatine deiminase: Sdel_1581.
- N-Carbamoylputrescine => Putrescine. N-Carbamoylputrescine + H2O <=> Putrescine + CO2 + Ammonia (R01152, EC 3.5.1.53). Catalysed by N-carbamoylputrescine amidase: Sdel_1585.
- Carboxyspermidine => Spermidine. Carboxyspermidine <=> Spermidine + CO2 (R09081, EC 4.1.1.96). Catalysed by carboxynorspermidine decarboxylase: Sdel_2140.
- Agmatine => N1-[(S)-3-amino-3-carboxypropyl]agmatine. N1-[(S)-3-amino-3-carboxypropyl]agmatine + NADP+ + H2O <=> Agmatine + L-Aspartate 4-semialdehyde + NADPH + H+ (R13291, EC 1.5.1.55). Catalysed by carboxyaminopropylagmatine dehydrogenase: Sdel_2142.
- N1-[(S)-3-amino-3-carboxypropyl]agmatine => N1-(3-Aminopropyl)agmatine. N1-[(S)-3-amino-3-carboxypropyl]agmatine <=> N1-(3-Aminopropyl)agmatine + CO2 (R13284, EC 4.1.1.127). Catalysed by carboxyaminopropylagmatine decarboxylase: Sdel_2140.
- Creatinine => N-Methylhydantoin. Creatinine + H2O <=> N-Methylhydantoin + Ammonia (R02922, EC 3.5.4.21). Catalysed by cytosine/creatinine deaminase: Sdel_1483.
- L-1-Pyrroline-3-hydroxy-5-carboxylate => Hydroxyproline. Hydroxyproline + NAD+ <=> L-1-Pyrroline-3-hydroxy-5-carboxylate + NADH + H+ (R03291, EC 1.5.1.2). Catalysed by pyrroline-5-carboxylate reductase: Sdel_1723.
- L-1-Pyrroline-3-hydroxy-5-carboxylate => Hydroxyproline. Hydroxyproline + NADP+ <=> L-1-Pyrroline-3-hydroxy-5-carboxylate + NADPH + H+ (R03293, EC 1.5.1.2). Catalysed by pyrroline-5-carboxylate reductase: Sdel_1723.
- L-erythro-4-Hydroxyglutamate => (4R)-4-Hydroxy-2-oxoglutarate. L-erythro-4-Hydroxyglutamate + 2-Oxoglutarate <=> (4R)-4-Hydroxy-2-oxoglutarate + L-Glutamate (R05052, EC 2.6.1.1). Catalysed by aspartate aminotransferase: Sdel_1291.
- L-erythro-4-Hydroxyglutamate => (4R)-4-Hydroxy-2-oxoglutarate. D-Aspartate + (4R)-4-Hydroxy-2-oxoglutarate <=> Oxaloacetate + L-erythro-4-Hydroxyglutamate (R05053, EC 2.6.1.21). Catalysed by D-alanine transaminase: Sdel_1210.
- Carboxynorspermidine => Norspermidine. Carboxynorspermidine <=> Norspermidine + CO2 (R09082, EC 4.1.1.96). Catalysed by carboxynorspermidine decarboxylase: Sdel_2140.

Compounds on the reference map, across all species:
Peptide; S-Adenosyl-L-methionine; Pyruvate; L-Glutamate; Glyoxylate; L-Arginine; L-Ornithine; Urea; Putrescine; L-Proline; Agmatine; Sarcosine; p-Coumaroyl-CoA; Creatine; Spermidine; 4-Aminobutanoate; Feruloyl-CoA; 5-Aminopentanoate; N-Carbamoylputrescine; L-Aspartate 4-semialdehyde; Nitric oxide; 4-Aminobutyraldehyde; Guanidinoacetate; Spermine; D-Proline; Creatinine; Homocarnosine; 1,3-Diaminopropane; 4-Guanidinobutanoate; N-Carbamoylsarcosine; 5-Amino-2-oxopentanoic acid; S-Adenosylmethioninamine; Hydroxyproline; L-Glutamate 5-semialdehyde; N-Acetyl-L-glutamate 5-semialdehyde; Nopaline; Phosphocreatine; N-Methylhydantoin; 4-Guanidinobutanal; N-Acetylputrescine; 4-Acetamidobutanoate; 4-Guanidinobutanamide; Phosphoguanidinoacetate; L-Glutamyl 5-phosphate; N2-Succinyl-L-arginine; Norspermidine; N2-Succinyl-L-ornithine; 1-Pyrroline-2-carboxylate; 5-Guanidino-2-oxopentanoate; (S)-1-Pyrroline-5-carboxylate; Octopine; L-1-Pyrroline-3-hydroxy-5-carboxylate; trans-3-Hydroxy-L-proline; N-Succinyl-L-glutamate; N-Succinyl-L-glutamate 5-semialdehyde; N(omega)-Hydroxyarginine; N4-Acetylaminobutanal; L-4-Hydroxyglutamate semialdehyde; L-Arginine phosphate; (4R)-4-Hydroxy-2-oxoglutarate; L-erythro-4-Hydroxyglutamate; Feruloylputrescine; gamma-L-Glutamylputrescine; gamma-Glutamyl-gamma-aminobutyraldehyde; 4-(L-gamma-Glutamylamino)butanoate; Carboxyspermidine; Carboxynorspermidine; p-Coumaroylputrescine; cis-3-Hydroxy-L-proline; N1-(3-Aminopropyl)agmatine; N1-[(S)-3-amino-3-carboxypropyl]agmatine

Modules complete in this genome:
- Proline biosynthesis, glutamate => proline (M00015)

Related pathways:
- Citrate cycle (TCA cycle); Arginine biosynthesis; Alanine, aspartate and glutamate metabolism; Glycine, serine and threonine metabolism; Cysteine and methionine metabolism; beta-Alanine metabolism; D-Amino acid metabolism; Glutathione metabolism; Glyoxylate and dicarboxylate metabolism; Butanoate metabolism; Pantothenate and CoA biosynthesis
